# Carbapenem biosynthesis - Segatella copri
KEGG pathway pcoi00332
Organism: Segatella copri (Prokaryotes > Bacteria > Bacteroidota > Segatella)
The steps and any description are KEGG's general ones. This genome's genes are matched to them by orthology.
Only part of this genome's gene assignments is listed here.
Class: Metabolism > Biosynthesis of other secondary metabolites

Carbapenems are broad-spectrum beta-lactam antibiotics, which are often considered as the antibiotics of last resort. A naturally occurring carbapenem, thienamycin, was first discovered in Streptomyces cattleya. This diagram shows how a simple carbapenem, carbapenem-3-carboxylate, is synthesized from malonyl-CoA and pyrroline-5-carboxylate. For structurally complex carbapenems, such as thienamycin, olivanic acid, epi-thienamycin and carbapenems of the OA-6129 group, uncertainty remains about the mechanism and timing for the inversion of the C-5 carbapenam bridgehead, the desaturation of the C-2/C-3 bond and the attachment of the C-2 and C-6 side chains.

## Reactions
  L-Glutamate => L-Glutamyl 5-phosphate. ATP + L-Glutamate <=> ADP + L-Glutamyl 5-phosphate (R00239, EC 2.7.2.11). Catalysed by glutamate 5-kinase: proB (LK433_00805).
